UDP-alpha-D-xylose biosynthesis in Myotis myotis

Class: Nucleotide-sugar biosynthesis. Proteins placed by automatic annotation (unreviewed entries).

Sub-pathway: UDP-alpha-D-xylose from UDP-alpha-D-glucuronate
Step 1 of 1: UDP-glucuronate decarboxylase (EC 4.1.1.35). Genes: mMyoMyo1_020308 (A0A7J7RSR9)
  UDP-alpha-D-glucuronate + H(+) = UDP-alpha-D-xylose + CO2 [RHEA:23916]
